Organism: Linnemannia elongata AG-77. Proteins placed by automatic annotation (unreviewed entries).

Other members. Genes: K457DRAFT_139896 (A0A197JS37)

Pathway: FMN biosynthesis (cofactor biosynthesis) in Linnemannia elongata AG-77.
